Galactose metabolism in Paeniclostridium sordellii SSCC32135
Subsystem of AGORA2 Paeniclostridium sordellii SSCC32135, a genome-scale metabolic model of Paeniclostridium sordellii SSCC32135, version 2.01. It holds 6 reactions and 11 genes.
Reactions are grouped by the subsystem they have in other AGORA2 strains.

1. UTP-Glucose-1-Phosphate Uridylyltransferase (GALU), EC 2.7.7.9
   D-Glucose 1-phosphate + H+ + UTP <-> Diphosphate + UDPglucose  (cytoplasm)
   Genes: Paeniclostridium_sordellii_SSCC32135__.RAST.CDS.1850 or Paeniclostridium_sordellii_SSCC32135__.RAST.CDS.1531 or Paeniclostridium_sordellii_SSCC32135__.RAST.CDS.1529 or Paeniclostridium_sordellii_SSCC32135__.RAST.CDS.1813 or Paeniclostridium_sordellii_SSCC32135__.RAST.CDS.1530
   MetaNetX MNXR69105

2. UDPglucose 4-Epimerase (UDPG4E), EC 5.1.3.2
   UDPglucose <-> UDP-D-galactose(2-)  (cytoplasm)
   Genes: Paeniclostridium_sordellii_SSCC32135__.RAST.CDS.1532
   KEGG R00291; MetaNetX MNXR105057

3. Galactose-1-Phosphate Uridylyltransferase (GALT), EC 2.7.7.10, 2.7.7.64
   D-galactopyranose 1-phosphate + H+ + UTP <-> Diphosphate + UDP-D-galactose(2-)  (cytoplasm)
   Genes: Paeniclostridium_sordellii_SSCC32135__.RAST.CDS.1484 or Paeniclostridium_sordellii_SSCC32135__.RAST.CDS.1916
   Rhea 14212; KEGG R00502; MetaNetX MNXR100014

4. b-galactosidase (LACZ), EC 3.2.1.23
   H2O + Lactose -> D-Galactose + D-glucose  (cytoplasm)
   Genes: Paeniclostridium_sordellii_SSCC32135__.RAST.CDS.644
   MetaNetX MNXR93705

5. Galactokinase (GALK), EC 2.7.1.6
   ATP + D-Galactose -> ADP + D-galactopyranose 1-phosphate + H+  (cytoplasm)
   Genes: Paeniclostridium_sordellii_SSCC32135__.RAST.CDS.1485
   MetaNetX MNXR32659

6. Tagatose-bisphosphate aldolase (TGBPA), EC 4.1.2.40
   D-Tagatose 1,6-biphosphate <-> Dihydroxyacetone phosphate + Glyceraldehyde 3-phosphate  (cytoplasm)
   Genes: Paeniclostridium_sordellii_SSCC32135__.RAST.CDS.864
   MetaNetX MNXR51075